Organism: Tatumella ptyseos ATCC 33301. Proteins placed by automatic annotation (unreviewed entries).

Member: tRNA (guanine(46)-N(7))-methyltransferase (EC 2.1.1.33). Genes: trmB (GTPT_3276, A0A085J9K1)
  guanosine(46) in tRNA + S-adenosyl-L-methionine = N(7)-methylguanosine(46) in tRNA + S-adenosyl-L-homocysteine [RHEA:42708]

Pathway: N(7)-methylguanine-tRNA biosynthesis (trna modification) in Tatumella ptyseos ATCC 33301.
